A KEGG organism pathway
Organism: Methanococcus maripaludis OS7 (Prokaryotes > Archaea > Methanobacteriota > Methanococcus)
Genes are placed on KEGG's reference pathway by orthology. The organism may not use every step.

Reactions
* Putrescine => Spermidine. S-Adenosylmethioninamine + Putrescine <=> 5'-Methylthioadenosine + Spermidine (R01920, EC 2.5.1.16). Catalysed by spermidine synthase: speE (MMOS7_16960).
* Cadaverine => Aminopropylcadaverine. S-Adenosylmethioninamine + Cadaverine <=> 5'-Methylthioadenosine + Aminopropylcadaverine (R08359, EC 2.5.1.16). Catalysed by spermidine synthase: speE.

The pathway described above: Glutathione metabolism - Methanococcus maripaludis OS7
KEGG pathway mmao00480
Class: Metabolism > Metabolism of other amino acids
